Histidine metabolism - Williamsia herbipolensis
KEGG pathway whr00340
Organism: Williamsia herbipolensis (Prokaryotes > Bacteria > Actinomycetota > Williamsia)
Derived from the reference map by orthology, which does not show that the pathway is active here.
Class: Metabolism > Amino acid metabolism

Histidine biosynthesis, PRPP => histidine (module M00026, complete in this genome)
Step 1: 5-Phospho-alpha-D-ribose 1-diphosphate <=> 1-(5-Phospho-D-ribosyl)-ATP. 1-(5-Phospho-D-ribosyl)-ATP + Diphosphate <=> ATP + 5-Phospho-alpha-D-ribose 1-diphosphate (R01071, EC 2.4.2.17). Catalysed by ATP phosphoribosyltransferase: hisG (OG579_02380).
Step 2: 1-(5-Phospho-D-ribosyl)-ATP => Phosphoribosyl-AMP. 1-(5-Phospho-D-ribosyl)-ATP + H2O <=> Phosphoribosyl-AMP + Diphosphate (R04035, EC 3.6.1.31). Catalysed by phosphoribosyl-ATP pyrophosphohydrolase: OG579_02375.
Step 3: Phosphoribosyl-AMP => 5-(5-Phospho-D-ribosylaminoformimino)-1-(5-phosphoribosyl)-imidazole-4-carboxamide. Phosphoribosyl-AMP + H2O <=> 5-(5-Phospho-D-ribosylaminoformimino)-1-(5-phosphoribosyl)-imidazole-4-carboxamide (R04037, EC 3.5.4.19). Catalysed by phosphoribosyl-AMP cyclohydrolase: hisI (OG579_03990).
Step 4: 5-(5-Phospho-D-ribosylaminoformimino)-1-(5-phosphoribosyl)-imidazole-4-carboxamide <=> N-(5'-Phospho-D-1'-ribulosylformimino)-5-amino-1-(5''-phospho-D-ribosyl)-4-imidazolecarboxamide (R04640, EC 5.3.1.16). Catalysed by phosphoribosyl isomerase A: priA (OG579_04005).
Step 5: N-(5'-Phospho-D-1'-ribulosylformimino)-5-amino-1-(5''-phospho-D-ribosyl)-4-imidazolecarboxamide => D-erythro-1-(Imidazol-4-yl)glycerol 3-phosphate. N-(5'-Phospho-D-1'-ribulosylformimino)-5-amino-1-(5''-phospho-D-ribosyl)-4-imidazolecarboxamide + L-Glutamine <=> D-erythro-1-(Imidazol-4-yl)glycerol 3-phosphate + 1-(5'-Phosphoribosyl)-5-amino-4-imidazolecarboxamide + L-Glutamate (R04558, EC 4.3.2.10). Catalysed by imidazole glycerol-phosphate synthase subunit HisF: hisF (OG579_03995); imidazole glycerol-phosphate synthase subunit HisH: hisH (OG579_04015).
Step 6: D-erythro-1-(Imidazol-4-yl)glycerol 3-phosphate => 3-(Imidazol-4-yl)-2-oxopropyl phosphate. D-erythro-1-(Imidazol-4-yl)glycerol 3-phosphate <=> 3-(Imidazol-4-yl)-2-oxopropyl phosphate + H2O (R03457, EC 4.2.1.19). Catalysed by imidazoleglycerol-phosphate dehydratase: hisB (OG579_04020).
Step 7: 3-(Imidazol-4-yl)-2-oxopropyl phosphate <=> L-Histidinol phosphate. L-Histidinol phosphate + 2-Oxoglutarate <=> 3-(Imidazol-4-yl)-2-oxopropyl phosphate + L-Glutamate (R03243, EC 2.6.1.9). Catalysed by histidinol-phosphate aminotransferase: OG579_04025, hisC (OG579_13615).
Step 8: L-Histidinol phosphate => L-Histidinol. L-Histidinol phosphate + H2O <=> L-Histidinol + Orthophosphate (R03013, EC 3.1.3.15). Catalysed by histidinol-phosphatase: hisN (OG579_06470).
Step 9: L-Histidinol => L-Histidinal. L-Histidinol + NAD+ <=> L-Histidinal + NADH + H+ (R03012, EC 1.1.1.23). Catalysed by histidinol dehydrogenase: hisD (OG579_04030).
Step 10: L-Histidinal => L-Histidine. L-Histidinal + H2O + NAD+ <=> L-Histidine + NADH + H+ (R01163, EC 1.1.1.23). Catalysed by histidinol dehydrogenase: hisD.

Ergothioneine biosynthesis, bacteria, histidine => ergothioneine (module M01062, complete in this genome)
Step 1: L-Glutamate + L-Cysteine => gamma-L-Glutamyl-L-cysteine. ATP + L-Glutamate + L-Cysteine <=> ADP + Orthophosphate + gamma-L-Glutamyl-L-cysteine (R00894, EC 6.3.2.2). Catalysed by glutamate---cysteine ligase: egtA (OG579_12985).
Step 2: New starting compound: L-Histidine => Hercynine. L-Histidine + 3 S-Adenosyl-L-methionine + H+ <=> Hercynine + 3 S-Adenosyl-L-homocysteine (R01169, EC 2.1.1.44). Catalysed by L-histidine Nalpha-methyltransferase: egtD (OG579_13000).
Step 3: gamma-L-Glutamyl-L-cysteine + Hercynine => gamma-L-Glutamyl-S-(hercyn-2-yl)-L-cysteine S-oxide. Hercynine + gamma-L-Glutamyl-L-cysteine + Oxygen <=> gamma-L-Glutamyl-S-(hercyn-2-yl)-L-cysteine S-oxide + H2O (R11013, EC 1.14.99.50). Catalysed by gamma-glutamyl hercynylcysteine S-oxide synthase: egtB (OG579_12990).
Step 4: gamma-L-Glutamyl-S-(hercyn-2-yl)-L-cysteine S-oxide => S-(Hercyn-2-yl)-L-cysteine S-oxide. gamma-L-Glutamyl-S-(hercyn-2-yl)-L-cysteine S-oxide + H2O <=> S-(Hercyn-2-yl)-L-cysteine S-oxide + L-Glutamate (R11021, EC 3.5.1.118). Catalysed by gamma-glutamyl hercynylcysteine S-oxide hydrolase: egtC (OG579_12995).
Step 5: S-(Hercyn-2-yl)-L-cysteine S-oxide => Ergothioneine. S-(Hercyn-2-yl)-L-cysteine S-oxide + Reduced acceptor <=> Ergothioneine + Pyruvate + Ammonia + Acceptor (R11023, EC 4.4.1.36). Catalysed by hercynylcysteine S-oxide lyase: OG579_12400.

Further reactions
  Imidazole-4-acetaldehyde => Imidazole-4-acetate. Imidazole-4-acetaldehyde + NAD+ + H2O <=> Imidazole-4-acetate + NADH + H+ (R04065, EC 1.2.1.3). Catalysed by aldehyde dehydrogenase (NAD+): OG579_17395, OG579_07810, OG579_09160.

Modules complete in this genome
  Histidine biosynthesis, PRPP => histidine (M00026)
  Ergothioneine biosynthesis, bacteria, histidine => ergothioneine (M01062)
